Folate biosynthesis in Burkholderia glumae (strain BGR1)
Subsystem of Path2Models BMID000000141058, a genome-scale metabolic model of Burkholderia glumae (strain BGR1). It holds 27 reactions and 30 genes.
The model assigns no subsystems; reactions are grouped by the KEGG pathway of their KEGG reaction, so a group may be only a fragment of its pathway. Arrows are two-way because the pipeline did not curate directions.

1. dihydrofolate:NAD+ oxidoreductase (MNXR14999_i), EC 1.5.1.3
   H(+) + NADH(2-) + folate <-> dihydrofolate(2-) + NAD(+)  (intracellular)
   Genes: bglu_1g09160

2. 5,6,7,8-tetrahydrofolate:NAD+ oxidoreductase (MNXR14705_i), EC 1.5.1.3
   H(+) + NADH(2-) + dihydrofolate(2-) <-> (6S)-5,6,7,8-tetrahydrofolate + NAD(+)  (intracellular)
   Genes: bglu_1g09160

3. 5,6,7,8-tetrahydrofolate:NAD+ oxidoreductase (MNXR14706_i), EC 1.5.1.3
   2 H(+) + 2 NADH(2-) + folate <-> (6S)-5,6,7,8-tetrahydrofolate + 2 NAD(+)  (intracellular)
   Genes: bglu_1g09160

4. 5,6,7,8-tetrahydrofolate:NADP+ oxidoreductase (MNXR1561_i), EC 1.5.1.3
   H(+) + dihydrofolate(2-) + NADPH <-> NADP(+) + (6S)-5,6,7,8-tetrahydrofolate  (intracellular)
   Genes: bglu_1g09160 or MetaCyc_GJI5_4958_MONOMER or MetaCyc_GJI5_939_MONOMER

5. dihydrofolate:NADP+ oxidoreductase (MNXR2269_i), EC 1.5.1.3
   H(+) + NADPH + folate <-> dihydrofolate(2-) + NADP(+)  (intracellular)
   Genes: bglu_1g09160

6. 7,8-dihydropteroate:L-glutamate ligase (ADP-forming) (MNXR32670_i), EC 6.3.2.12, 6.3.2.17
   H(+) + dihydrofolate(2-) + ADP + phosphate <-> ATP + L-glutamate + 7,8-dihydropteroate  (intracellular)
   Genes: bglu_2g08460 or MetaCyc_GJI5_4345_MONOMER

7. 2-amino-4-hydroxy-6-hydroxymethyl-7,8-dihydropteridine-diphosphate:4-aminobenzoate 2-amino-4-hydroxydihydropteridine-6-methenyltransferase (MNXR55231_i), EC 2.5.1.15
   2-Amino-4-hydroxy-6-hydroxymethyl-7,8-dihydropteridine diphosphate + 4-aminobenzoate <-> diphosphate(3-) + 7,8-dihydropteroate  (intracellular)
   Genes: bglu_1g11430 or MetaCyc_GJI5_1170_MONOMER

8. 2-amino-4-hydroxy-6-hydroxymethyl-7,8-dihydropteridine:4-aminobenzoate 2-amino-4-hydroxydihydropteridine-6-methenyltransferase (MNXR1587_i), EC 2.5.1.15
   H2O + 7,8-dihydropteroate <-> 4-aminobenzoate + 2-amino-6-(hydroxymethyl)-7,8-dihydropteridin-4-ol  (intracellular)
   Genes: bglu_1g11430

9. ATP:2-amino-4-hydroxy-6-hydroxymethyl-7,8-dihydropteridine 6'-pyrophosphotransferase (MNXR55638_i), EC 2.7.6.3
   H(+) + 2-Amino-4-hydroxy-6-hydroxymethyl-7,8-dihydropteridine diphosphate + AMP <-> ATP + 2-amino-6-(hydroxymethyl)-7,8-dihydropteridin-4-ol  (intracellular)
   Genes: bglu_1g06390 or MetaCyc_GJI5_657_MONOMER

10. 2-amino-4-hydroxy-6-(D-erythro-1,2,3-trihydroxypropyl)-7,8-dihydropteridine glycolaldehyde-lyase (MNXR1567_i), EC 4.1.2.25
   7,8-dihydroneopterin <-> glycolaldehyde + 2-amino-6-(hydroxymethyl)-7,8-dihydropteridin-4-ol  (intracellular)
   Genes: bglu_1g32760 or bglu_2g05030 or MetaCyc_GJI5_4002_MONOMER or MetaCyc_GJI5_3327_MONOMER

11. 4-amino-4-deoxychorismate pyruvate-lyase (MNXR467_i), EC 4.1.3.38
   H(+) + pyruvate + 4-aminobenzoate <-> 4-amino-4-deoxychorismate(1-)  (intracellular)
   Genes: bglu_1g06360 or MetaCyc_GJI5_1414_MONOMER

12. chorismate:L-glutamine aminotransferase (MNXR30623_i), EC 2.6.1.85
   chorismate(2-) + L-glutamine zwitterion <-> 4-amino-4-deoxychorismate(1-) + L-glutamate  (intracellular)
   Genes: bglu_1g06360 or MetaCyc_GJI5_4426_MONOMER or MetaCyc_GJI5_46_MONOMER or MetaCyc_GJI5_654_MONOMER or MetaCyc_GJI5_666_MONOMER

13. Tetrahydrofolyl-[Glu](n):L-glutamate gamma-ligase (ADP-forming) (MNXR36005_i), EC 6.3.2.17
   Tetrahydrofolyl-[Glu](n) + ATP + L-glutamate <-> Tetrahydrofolyl-[Glu](n) + ADP + phosphate  (intracellular)
   Genes: bglu_2g08460

14. Tetrahydrofolate:L-glutamate gamma-ligase (ADP-forming) (MNXR55940_i), EC 6.3.2.17
   ATP + (6S)-5,6,7,8-tetrahydrofolate + L-glutamate <-> a tetrahydrofolate-glutamate + ADP + phosphate  (intracellular)
   Genes: bglu_2g08460

15. GTP 8,9-lyase (cyclic pyranopterin monophosphate-forming) (MNXR61132_i), EC 4.1.99.18
   H2O + GTP <-> diphosphate(3-) + cyclic pyranopterin monophosphate hydrate  (intracellular)
   Genes: bglu_1g09390 or bglu_1g29870

16. R09395 (MNXR61133_i)
   cyclic pyranopterin monophosphate hydrate + 2 a sulfur acceptor <-> Molybdopterin  (intracellular)
   Genes: bglu_1g14180 or bglu_1g14190

17. R04638 (MNXR1717_i), EC 3.6.1.-, 3.6.1.n4
   H2O + 7,8-dihydroneopterin 3'-triphosphate(4-) <-> H(+) + diphosphate(3-) + 7,8-dihydroneopterin 3'-phosphate(2-)  (intracellular)

18. R04621 (MNXR1716_i), EC 3.6.1.-
   phosphate + 7,8-dihydroneopterin <-> 7,8-dihydroneopterin 3'-phosphate(2-) + H2O  (intracellular)

19. 5,6,7,8-tetrahydrofolate:NADP+ oxidoreductase (MNXR14707_i), EC 1.5.1.3
   2 H(+) + 2 NADPH + folate <-> 2 NADP(+) + (6S)-5,6,7,8-tetrahydrofolate  (intracellular)
   Genes: bglu_1g09160

20. 7-aminomethyl-7-carbaguanine:NADP+ oxidoreductase (MNXR8748_i), EC 1.7.1.13
   3 H(+) + 7-cyano-7-deazaguanine + 2 NADPH <-> 7-ammoniomethyl-7-deazaguanine + 2 NADP(+)  (intracellular)
   Genes: bglu_1g30880 or MetaCyc_GJI5_3138_MONOMER

21. GTP 8,9-hydrolase (MNXR59148_i), EC 3.5.4.16
   H(+) + H2O + GTP <-> Formamidopyrimidine nucleoside triphosphate  (intracellular)
   Genes: bglu_2g00590 or bglu_2g09150

22. formamidopyrimidine nucleoside triphosphate amidohydrolase (MNXR59764_i), EC 3.5.4.16
   H2O + Formamidopyrimidine nucleoside triphosphate <-> 2 H(+) + formate + triaminopyrimidine triphosphate  (intracellular)
   Genes: bglu_2g00590 or bglu_2g09150

23. 2,5-Diaminopyrimidine nucleoside triphosphate mutase (MNXR59765_i), EC 3.5.4.16
   H(+) + triaminopyrimidine triphosphate <-> 2,5-Diamino-6-(5'-triphosphoryl-3',4'-trihydroxy-2'-oxopentyl)- amino-4-oxopyrimidine  (intracellular)
   Genes: bglu_2g00590 or bglu_2g09150

24. 2-Amino-4-hydroxy-6-(erythro-1,2,3-trihydroxypropyl) dihydropteridine triphosphate hydrolase (MNXR59688_i), EC 3.5.4.16
   H(+) + H2O + 7,8-dihydroneopterin 3'-triphosphate(4-) <-> 2,5-Diamino-6-(5'-triphosphoryl-3',4'-trihydroxy-2'-oxopentyl)- amino-4-oxopyrimidine  (intracellular)
   Genes: bglu_2g00590 or bglu_2g09150

25. 7-carboxy-7-carbaguanine:ammonia ligase (ADP-forming) (MNXR19155_i), EC 6.3.4.20
   H(+) + H2O + 7-cyano-7-deazaguanine + ADP + phosphate <-> NH4(+) + ATP + 7-carboxy-7-deazaguanine  (intracellular)
   Genes: bglu_1g34020

26. 2-amino-4-hydroxy-6-(erythro-1,2,3-trihydroxypropyl) dihydropteridine triphosphate lyase (MNXR4511_i), EC 4.2.3.12
   H(+) + triphosphate(4-) + 6-pyruvoyl-5,6,7,8-tetrahydropterin <-> H(+) + 7,8-dihydroneopterin 3'-triphosphate(4-)  (intracellular)
   Genes: bglu_1g34000 or MetaCyc_GJI5_3451_MONOMER

27. 7,8-dihydroneopterin 3'-triphosphate acetaldehyde-lyase (6-carboxy-5,6,7,8-tetrahydropterin and triphosphate-forming) (MNXR19140_i), EC 4.1.2.50
   H(+) + H2O + 7,8-dihydroneopterin 3'-triphosphate(4-) <-> 2 H(+) + 6-carboxy-5,6,7,8-tetrahydropterin + triphosphate(4-) + acetaldehyde  (intracellular)
   Genes: bglu_1g34000

Genes: bglu_1g09160, MetaCyc_GJI5_4958_MONOMER, MetaCyc_GJI5_939_MONOMER, bglu_1g06360, MetaCyc_GJI5_4426_MONOMER, MetaCyc_GJI5_46_MONOMER, MetaCyc_GJI5_654_MONOMER, MetaCyc_GJI5_666_MONOMER, MetaCyc_GJI5_1414_MONOMER, bglu_2g08460, MetaCyc_GJI5_4345_MONOMER, bglu_1g11430, MetaCyc_GJI5_1170_MONOMER, bglu_1g06390, MetaCyc_GJI5_657_MONOMER, bglu_1g32760, bglu_2g05030, MetaCyc_GJI5_4002_MONOMER, MetaCyc_GJI5_3327_MONOMER, bglu_2g00590, bglu_2g09150, bglu_1g34000, MetaCyc_GJI5_3451_MONOMER, bglu_1g09390, bglu_1g29870, bglu_1g14180, bglu_1g14190, bglu_1g34020, bglu_1g30880, MetaCyc_GJI5_3138_MONOMER